Cell wall organisation > cell wall proteins > hydroxyproline-rich glycoprotein activities > arabinogalactan-protein activities > arabinogalactan protein glycosylation > hydroxyproline O-galactosyltransferase (GALT)
Acer truncatum, MapMan bin assignment (PLAZA 5.0)

Identifier: 21.4.1.1.5.1
Parent bin: Cell wall organisation > cell wall proteins > hydroxyproline-rich glycoprotein activities > arabinogalactan-protein activities > arabinogalactan protein glycosylation

Genes assigned to this bin (4):
Atru.chr10.1051, Atru.chr9.2357, Atru.chr11.1885, Atru.chr4.3078
